Organism: Trichophyton verrucosum HKI 0517. Proteins placed by automatic annotation (unreviewed entries).

Member: phosphatidyl-N-methylethanolamine N-methyltransferase (EC 2.1.1.71). Genes: TRV_04355 (D4DB56)
  a 1,2-diacyl-sn-glycero-3-phospho-N-methylethanolamine + S-adenosyl-L-methionine = a 1,2-diacyl-sn-glycero-3-phospho-N,N-dimethylethanolamine + S-adenosyl-L-homocysteine + H(+) [RHEA:32735]
  a 1,2-diacyl-sn-glycero-3-phospho-N,N-dimethylethanolamine + S-adenosyl-L-methionine = a 1,2-diacyl-sn-glycero-3-phosphocholine + S-adenosyl-L-homocysteine + H(+) [RHEA:32739]

Pathway: phosphatidylcholine biosynthesis (phospholipid metabolism) in Trichophyton verrucosum HKI 0517.
